MapMan bin: RNA processing > mRNA sequestration > ribonuclease (TSN)
Species: Brassica oleracea
Database: MapMan bin assignment (PLAZA 5.0)
Identifier: 16.8.5
Parent bin: RNA processing > mRNA sequestration

Genes assigned to this bin (3):
- BolC2t06270H
- BolC2t12218H
- BolC3t12903H
